Pentose phosphate pathway in candidate division MSBL1 archaeon SCGC-AAA259J03

Class: Carbohydrate degradation. Proteins placed by automatic annotation (unreviewed entries).

Sub-pathway: D-ribose 5-phosphate from D-ribulose 5-phosphate (non-oxidative stage)
Step 1 of 1: ribose-5-phosphate isomerase (EC 5.3.1.6). Genes: rpiA (AKJ39_02675, A0A656YW68)
  aldehydo-D-ribose 5-phosphate = D-ribulose 5-phosphate [RHEA:14657]
